Organism: Mycobacterium engbaekii. Proteins placed by automatic annotation (unreviewed entries).

Sub-pathway: pyridoxine 5'-phosphate from D-erythrose 4-phosphate
Step 3 of 5: phosphoserine transaminase (EC 2.6.1.52). Genes: serC (AWC02_08470, A0A1X1TSW4)
  O-phospho-L-serine + 2-oxoglutarate = 3-phosphooxypyruvate + L-glutamate [RHEA:14329]
  4-(phosphooxy)-L-threonine + 2-oxoglutarate = (R)-3-hydroxy-2-oxo-4-phosphooxybutanoate + L-glutamate [RHEA:16573]

Pathway: pyridoxine 5'-phosphate biosynthesis (cofactor biosynthesis) in Mycobacterium engbaekii.
